Paraburkholderia_fungorum_MAG_04_testmultiplegenomes (TheMEMOLab/SalmonMicrobialGenomeAtlas_SMGA): Glycine, serine and threonine metabolism
Organism: Paraburkholderia fungorum
31 reactions and 70 genes.
The model file names no subsystems; reactions are grouped by the subsystem or pathway that their identifiers have in BiGG, VMH, KEGG or MetaCyc, so a group may be only a fragment of its pathway.

1. D serine ammonia lyase (R_rxn00166), EC 4.3.1.18
   D-Serine → Ammonium + Pyruvate  (cytosol)
   Genes: Paraburkholderia_fungorum_MAG_04__testmultiplegenomes.RAST.CDS.7957

2. L Serine pyruvate aminotransferase (R_rxn00422), EC 2.6.1.51
   Pyruvate + L-Serine ⇌ L-Alanine + Hydroxypyruvate  (cytosol)
   Genes: Paraburkholderia_fungorum_MAG_04__testmultiplegenomes.RAST.CDS.4204

3. D Glycerate NAD plus 2 oxidoreductase (R_rxn01011), EC 1.1.1.26, 1.1.1.29, 1.1.1.81
   NAD+ + glyc_R ⇌ H+ + NADH + Hydroxypyruvate  (cytosol)
   Genes: Paraburkholderia_fungorum_MAG_04__testmultiplegenomes.RAST.CDS.4022

4. D Glycerate NADP plus 2 oxidoreductase (R_rxn01013), EC 1.1.1.79, 1.1.1.81
   NADP+ + glyc_R ⇌ H+ + NADPH + Hydroxypyruvate  (cytosol)
   Genes: Paraburkholderia_fungorum_MAG_04__testmultiplegenomes.RAST.CDS.4022

5. ATP L aspartate 4 phosphotransferase (R_rxn00337), EC 2.7.2.4
   ATP + L-Aspartate ⇌ ADP + 4-Phospho-L-aspartate  (cytosol)
   Genes: Paraburkholderia_fungorum_MAG_04__testmultiplegenomes.RAST.CDS.1997

6. L Aspartate 4 semialdehyde NADP plus oxidoreductase phosphorylating (R_rxn01643), EC 1.2.1.11
   H+ + NADPH + 4-Phospho-L-aspartate → Phosphate + NADP+ + L-Aspartate 4-semialdehyde  (cytosol)
   Genes: Paraburkholderia_fungorum_MAG_04__testmultiplegenomes.RAST.CDS.9083

7. L Homoserine NAD plus oxidoreductase (R_rxn01301), EC 1.1.1.3
   NAD+ + L-Homoserine ⇌ H+ + NADH + L-Aspartate 4-semialdehyde  (cytosol)
   Genes: Paraburkholderia_fungorum_MAG_04__testmultiplegenomes.RAST.CDS.1274

8. L homoserine NADP plus oxidoreductase (R_rxn01302), EC 1.1.1.3
   NADP+ + L-Homoserine ⇌ H+ + NADPH + L-Aspartate 4-semialdehyde  (cytosol)
   Genes: Paraburkholderia_fungorum_MAG_04__testmultiplegenomes.RAST.CDS.1274

9. O phospho L serine phosphohydrolase (R_rxn00420), EC 3.1.3.3
   H2O + O-Phospho-L-serine → Phosphate + L-Serine  (cytosol)
   Genes: Paraburkholderia_fungorum_MAG_04__testmultiplegenomes.RAST.CDS.1045 or Paraburkholderia_fungorum_MAG_04__testmultiplegenomes.RAST.CDS.6393 or Paraburkholderia_fungorum_MAG_04__testmultiplegenomes.RAST.CDS.8085 or Paraburkholderia_fungorum_MAG_04__testmultiplegenomes.RAST.CDS.1201

10. L serine ammonia lyase (R_rxn00165), EC 4.2.1.13, 4.3.1.17, 4.3.1.19
   L-Serine → Ammonium + Pyruvate  (cytosol)
   Genes: ((Paraburkholderia_fungorum_MAG_04__testmultiplegenomes.RAST.CDS.1805 or Paraburkholderia_fungorum_MAG_04__testmultiplegenomes.RAST.CDS.3791 or Paraburkholderia_fungorum_MAG_04__testmultiplegenomes.RAST.CDS.2031) and (Paraburkholderia_fungorum_MAG_04__testmultiplegenomes.RAST.CDS.2031 or Paraburkholderia_fungorum_MAG_04__testmultiplegenomes.RAST.CDS.3791 or Paraburkholderia_fungorum_MAG_04__testmultiplegenomes.RAST.CDS.1805)) or Paraburkholderia_fungorum_MAG_04__testmultiplegenomes.RAST.CDS.1182 or (Paraburkholderia_fungorum_MAG_04__testmultiplegenomes.RAST.CDS.1164 or Paraburkholderia_fungorum_MAG_04__testmultiplegenomes.RAST.CDS.8008 or Paraburkholderia_fungorum_MAG_04__testmultiplegenomes.RAST.CDS.8555 or Paraburkholderia_fungorum_MAG_04__testmultiplegenomes.RAST.CDS.692)

11. 5 10 Methylenetetrahydrofolate glycine hydroxymethyltransferase (R_rxn00692), EC 2.1.2.1
   H2O + Glycine + 5,10-Methylenetetrahydrofolate ⇌ L-Serine + 5,6,7,8-Tetrahydrofolate  (cytosol)
   Genes: Paraburkholderia_fungorum_MAG_04__testmultiplegenomes.RAST.CDS.1817 or Paraburkholderia_fungorum_MAG_04__testmultiplegenomes.RAST.CDS.447 or Paraburkholderia_fungorum_MAG_04__testmultiplegenomes.RAST.CDS.4177 or Paraburkholderia_fungorum_MAG_04__testmultiplegenomes.RAST.CDS.2030

12. L serine hydro lyase adding 1 C indol 3 ylglycerol 3 phosphate L tryptophan and glyceraldehyde 3 phosphate forming (R_rxn01964), EC 4.2.1.20
   L-Serine + C'-(3-Indolyl)-glycerol 3-phosphate → H2O + L-Tryptophan + Glyceraldehyde 3-phosphate  (cytosol)
   Genes: Paraburkholderia_fungorum_MAG_04__testmultiplegenomes.RAST.CDS.9087 and Paraburkholderia_fungorum_MAG_04__testmultiplegenomes.RAST.CDS.9089

13. S aminomethyldihydrolipoylprotein 6S tetrahydrofolate aminomethyltransferase ammonia forming (R_rxn06600), EC 2.1.2.10
   5,6,7,8-Tetrahydrofolate + S Aminomethyldihydrolipoylprotein → Ammonium + 5,10-Methylenetetrahydrofolate + Dihydrolipolprotein  (cytosol)
   Genes: Paraburkholderia_fungorum_MAG_04__testmultiplegenomes.RAST.CDS.3794 and Paraburkholderia_fungorum_MAG_04__testmultiplegenomes.RAST.CDS.3795

14. sarcosine oxygen oxidoreductase demethylating (R_rxn00433), EC 1.5.3.1
   H2O + O2 + Sarcosine → Hydrogen peroxide + Glycine + Formaldehyde  (cytosol)
   Genes: (Paraburkholderia_fungorum_MAG_04__testmultiplegenomes.RAST.CDS.1807 or Paraburkholderia_fungorum_MAG_04__testmultiplegenomes.RAST.CDS.2027) or ((Paraburkholderia_fungorum_MAG_04__testmultiplegenomes.RAST.CDS.2026 or Paraburkholderia_fungorum_MAG_04__testmultiplegenomes.RAST.CDS.1808) and (Paraburkholderia_fungorum_MAG_04__testmultiplegenomes.RAST.CDS.1806 or Paraburkholderia_fungorum_MAG_04__testmultiplegenomes.RAST.CDS.2028)) or (Paraburkholderia_fungorum_MAG_04__testmultiplegenomes.RAST.CDS.1809 or Paraburkholderia_fungorum_MAG_04__testmultiplegenomes.RAST.CDS.2025)

15. glycine oxygen oxidoreductase deaminating (R_rxn00269), EC 1.4.3.19, 1.4.3.2, 1.4.3.3
   H2O + O2 + Glycine → Ammonium + Hydrogen peroxide + Glyoxylate  (cytosol)
   Genes: (Paraburkholderia_fungorum_MAG_04__testmultiplegenomes.RAST.CDS.435 or Paraburkholderia_fungorum_MAG_04__testmultiplegenomes.RAST.CDS.4279) or Paraburkholderia_fungorum_MAG_04__testmultiplegenomes.RAST.CDS.328

16. Acetyl CoA glycine C acetyltransferase (R_rxn00274), EC 2.3.1.29
   Acetyl-CoA + Glycine → CoA + L-2-Amino-3-oxobutanoate  (cytosol)
   Genes: Paraburkholderia_fungorum_MAG_04__testmultiplegenomes.RAST.CDS.8912

17. L threonine NAD plus oxidoreductase (R_rxn01068), EC 1.1.1.103
   NAD+ + L-Threonine ⇌ H+ + NADH + L-2-Amino-3-oxobutanoate  (cytosol)
   Genes: Paraburkholderia_fungorum_MAG_04__testmultiplegenomes.RAST.CDS.8911

18. L threonine acetaldehyde lyase glycine forming (R_rxn00541), EC 4.1.2.5
   L-Threonine ⇌ Acetaldehyde + Glycine  (cytosol)
   Genes: Paraburkholderia_fungorum_MAG_04__testmultiplegenomes.RAST.CDS.3139 or Paraburkholderia_fungorum_MAG_04__testmultiplegenomes.RAST.CDS.4138 or Paraburkholderia_fungorum_MAG_04__testmultiplegenomes.RAST.CDS.3566

19. L Allothreonine acetaldehyde lyase (R_rxn04142), EC 4.1.2.48, 4.1.2.49, 4.1.2.5
   L-Allo-threonine ⇌ Acetaldehyde + Glycine  (cytosol)
   Genes: Paraburkholderia_fungorum_MAG_04__testmultiplegenomes.RAST.CDS.4138 or Paraburkholderia_fungorum_MAG_04__testmultiplegenomes.RAST.CDS.3139 or Paraburkholderia_fungorum_MAG_04__testmultiplegenomes.RAST.CDS.3566

20. succinyl CoA glycine C succinyltransferase decarboxylating (R_rxn00599), EC 2.3.1.37
   H+ + Glycine + Succinyl-CoA → CO2 + 5-Amino-4-oxopentanoate + CoA  (cytosol)
   Genes: unknown gene

21. glycine lipoylprotein oxidoreductase decarboxylating and acceptor aminomethylating (R_rxn06377), EC 1.4.4.2
   H+ + Glycine + Lipoylprotein → CO2 + S Aminomethyldihydrolipoylprotein  (cytosol)
   Genes: Paraburkholderia_fungorum_MAG_04__testmultiplegenomes.RAST.CDS.3793

22. ATP R glycerate 3 phosphotransferase (R_rxn01102), EC 2.7.1.31
   ATP + glyc_R → H+ + ADP + 3-Phospho-D-glycerate  (cytosol)
   Genes: Paraburkholderia_fungorum_MAG_04__testmultiplegenomes.RAST.CDS.2687

23. 3 Phospho D glycerate NAD plus 2 oxidoreductase (R_rxn01101), EC 1.1.1.95
   3-Phospho-D-glycerate + NAD+ ⇌ H+ + NADH + 3-Phosphohydroxypyruvate  (cytosol)
   Genes: Paraburkholderia_fungorum_MAG_04__testmultiplegenomes.RAST.CDS.9380 or Paraburkholderia_fungorum_MAG_04__testmultiplegenomes.RAST.CDS.757 or Paraburkholderia_fungorum_MAG_04__testmultiplegenomes.RAST.CDS.8377 or Paraburkholderia_fungorum_MAG_04__testmultiplegenomes.RAST.CDS.5164 or Paraburkholderia_fungorum_MAG_04__testmultiplegenomes.RAST.CDS.410 or Paraburkholderia_fungorum_MAG_04__testmultiplegenomes.RAST.CDS.3736 or Paraburkholderia_fungorum_MAG_04__testmultiplegenomes.RAST.CDS.3571 or Paraburkholderia_fungorum_MAG_04__testmultiplegenomes.RAST.CDS.9417 or Paraburkholderia_fungorum_MAG_04__testmultiplegenomes.RAST.CDS.3454

24. 3 Phosphoserine 2 oxoglutarate aminotransferase (R_rxn02914), EC 2.6.1.52
   2-Oxoglutarate + O-Phospho-L-serine ⇌ L-Glutamate + 3-Phosphohydroxypyruvate  (cytosol)
   Genes: Paraburkholderia_fungorum_MAG_04__testmultiplegenomes.RAST.CDS.4908

25. ATP L homoserine O phosphotransferase (R_rxn01300), EC 2.7.1.39
   ATP + L-Homoserine → H+ + ADP + O-Phospho-L-homoserine  (cytosol)
   Genes: Paraburkholderia_fungorum_MAG_04__testmultiplegenomes.RAST.CDS.9134

26. O phospho L homoserine phosphate lyase adding waterL threonine forming (R_rxn01069), EC 4.2.3.1, 4.2.99.2
   H2O + O-Phospho-L-homoserine → Phosphate + L-Threonine  (cytosol)
   Genes: Paraburkholderia_fungorum_MAG_04__testmultiplegenomes.RAST.CDS.1273

27. L threonine ammonia lyase 2 oxobutanoate forming (R_rxn00737), EC 4.3.1.19
   L-Threonine → Ammonium + 2-Oxobutanoate  (cytosol)
   Genes: Paraburkholderia_fungorum_MAG_04__testmultiplegenomes.RAST.CDS.8555 or Paraburkholderia_fungorum_MAG_04__testmultiplegenomes.RAST.CDS.692 or Paraburkholderia_fungorum_MAG_04__testmultiplegenomes.RAST.CDS.1164 or Paraburkholderia_fungorum_MAG_04__testmultiplegenomes.RAST.CDS.8008

28. aminoacetone oxygen oxidoreductasedeaminating (R_rxn01833), EC 1.4.3.21, 1.4.3.4
   H2O + O2 + Aminoacetone → Ammonium + Hydrogen peroxide + Methylglyoxal  (cytosol)
   Genes: Paraburkholderia_fungorum_MAG_04__testmultiplegenomes.RAST.CDS.2932 or Paraburkholderia_fungorum_MAG_04__testmultiplegenomes.RAST.CDS.2530

29. R08557 (R_rxn10770), EC 1.1.1.1
   NAD+ + Choline ⇌ H+ + NADH + Betaine aldehyde  (cytosol)
   Genes: Paraburkholderia_fungorum_MAG_04__testmultiplegenomes.RAST.CDS.1812 or (Paraburkholderia_fungorum_MAG_04__testmultiplegenomes.RAST.CDS.7587 or Paraburkholderia_fungorum_MAG_04__testmultiplegenomes.RAST.CDS.6507 or Paraburkholderia_fungorum_MAG_04__testmultiplegenomes.RAST.CDS.2659 or Paraburkholderia_fungorum_MAG_04__testmultiplegenomes.RAST.CDS.6672 or Paraburkholderia_fungorum_MAG_04__testmultiplegenomes.RAST.CDS.9427 or Paraburkholderia_fungorum_MAG_04__testmultiplegenomes.RAST.CDS.7910 or Paraburkholderia_fungorum_MAG_04__testmultiplegenomes.RAST.CDS.1562 or Paraburkholderia_fungorum_MAG_04__testmultiplegenomes.RAST.CDS.3464 or Paraburkholderia_fungorum_MAG_04__testmultiplegenomes.RAST.CDS.8596 or Paraburkholderia_fungorum_MAG_04__testmultiplegenomes.RAST.CDS.9193)

30. p cumic alcohol NAD plus oxidoreductase (R_rxn01867), EC 1.2.1.8
   H2O + NAD+ + Betaine aldehyde → 2 H+ + NADH + Glycine betaine  (cytosol)
   Genes: Paraburkholderia_fungorum_MAG_04__testmultiplegenomes.RAST.CDS.1813

31. p Cumic alcohol NADP plus oxidoreductase (R_rxn01868), EC 1.2.1.8
   H2O + NADP+ + Betaine aldehyde → 2 H+ + NADPH + Glycine betaine  (cytosol)
   Genes: Paraburkholderia_fungorum_MAG_04__testmultiplegenomes.RAST.CDS.1813

Genes: Paraburkholderia_fungorum_MAG_04__testmultiplegenomes.RAST.CDS.1805, Paraburkholderia_fungorum_MAG_04__testmultiplegenomes.RAST.CDS.3791, Paraburkholderia_fungorum_MAG_04__testmultiplegenomes.RAST.CDS.2031, Paraburkholderia_fungorum_MAG_04__testmultiplegenomes.RAST.CDS.1182, Paraburkholderia_fungorum_MAG_04__testmultiplegenomes.RAST.CDS.1164, Paraburkholderia_fungorum_MAG_04__testmultiplegenomes.RAST.CDS.8008, Paraburkholderia_fungorum_MAG_04__testmultiplegenomes.RAST.CDS.8555, Paraburkholderia_fungorum_MAG_04__testmultiplegenomes.RAST.CDS.692, Paraburkholderia_fungorum_MAG_04__testmultiplegenomes.RAST.CDS.7957, Paraburkholderia_fungorum_MAG_04__testmultiplegenomes.RAST.CDS.435, Paraburkholderia_fungorum_MAG_04__testmultiplegenomes.RAST.CDS.4279, Paraburkholderia_fungorum_MAG_04__testmultiplegenomes.RAST.CDS.328, Paraburkholderia_fungorum_MAG_04__testmultiplegenomes.RAST.CDS.8912, Paraburkholderia_fungorum_MAG_04__testmultiplegenomes.RAST.CDS.1997, Paraburkholderia_fungorum_MAG_04__testmultiplegenomes.RAST.CDS.1045, Paraburkholderia_fungorum_MAG_04__testmultiplegenomes.RAST.CDS.6393, Paraburkholderia_fungorum_MAG_04__testmultiplegenomes.RAST.CDS.8085, Paraburkholderia_fungorum_MAG_04__testmultiplegenomes.RAST.CDS.1201, Paraburkholderia_fungorum_MAG_04__testmultiplegenomes.RAST.CDS.4204, Paraburkholderia_fungorum_MAG_04__testmultiplegenomes.RAST.CDS.1807, Paraburkholderia_fungorum_MAG_04__testmultiplegenomes.RAST.CDS.2027, Paraburkholderia_fungorum_MAG_04__testmultiplegenomes.RAST.CDS.2026, Paraburkholderia_fungorum_MAG_04__testmultiplegenomes.RAST.CDS.1808, Paraburkholderia_fungorum_MAG_04__testmultiplegenomes.RAST.CDS.1806, Paraburkholderia_fungorum_MAG_04__testmultiplegenomes.RAST.CDS.2028, Paraburkholderia_fungorum_MAG_04__testmultiplegenomes.RAST.CDS.1809, Paraburkholderia_fungorum_MAG_04__testmultiplegenomes.RAST.CDS.2025, Paraburkholderia_fungorum_MAG_04__testmultiplegenomes.RAST.CDS.3139, Paraburkholderia_fungorum_MAG_04__testmultiplegenomes.RAST.CDS.4138, Paraburkholderia_fungorum_MAG_04__testmultiplegenomes.RAST.CDS.3566, Paraburkholderia_fungorum_MAG_04__testmultiplegenomes.RAST.CDS.1817, Paraburkholderia_fungorum_MAG_04__testmultiplegenomes.RAST.CDS.447, Paraburkholderia_fungorum_MAG_04__testmultiplegenomes.RAST.CDS.4177, Paraburkholderia_fungorum_MAG_04__testmultiplegenomes.RAST.CDS.2030, Paraburkholderia_fungorum_MAG_04__testmultiplegenomes.RAST.CDS.4022, Paraburkholderia_fungorum_MAG_04__testmultiplegenomes.RAST.CDS.8911, Paraburkholderia_fungorum_MAG_04__testmultiplegenomes.RAST.CDS.1273, Paraburkholderia_fungorum_MAG_04__testmultiplegenomes.RAST.CDS.9380, Paraburkholderia_fungorum_MAG_04__testmultiplegenomes.RAST.CDS.757, Paraburkholderia_fungorum_MAG_04__testmultiplegenomes.RAST.CDS.8377, Paraburkholderia_fungorum_MAG_04__testmultiplegenomes.RAST.CDS.5164, Paraburkholderia_fungorum_MAG_04__testmultiplegenomes.RAST.CDS.410, Paraburkholderia_fungorum_MAG_04__testmultiplegenomes.RAST.CDS.3736, Paraburkholderia_fungorum_MAG_04__testmultiplegenomes.RAST.CDS.3571, Paraburkholderia_fungorum_MAG_04__testmultiplegenomes.RAST.CDS.9417, Paraburkholderia_fungorum_MAG_04__testmultiplegenomes.RAST.CDS.3454, Paraburkholderia_fungorum_MAG_04__testmultiplegenomes.RAST.CDS.2687, Paraburkholderia_fungorum_MAG_04__testmultiplegenomes.RAST.CDS.9134, Paraburkholderia_fungorum_MAG_04__testmultiplegenomes.RAST.CDS.1274, Paraburkholderia_fungorum_MAG_04__testmultiplegenomes.RAST.CDS.9083, Paraburkholderia_fungorum_MAG_04__testmultiplegenomes.RAST.CDS.2932, Paraburkholderia_fungorum_MAG_04__testmultiplegenomes.RAST.CDS.2530, Paraburkholderia_fungorum_MAG_04__testmultiplegenomes.RAST.CDS.1813, Paraburkholderia_fungorum_MAG_04__testmultiplegenomes.RAST.CDS.9087, Paraburkholderia_fungorum_MAG_04__testmultiplegenomes.RAST.CDS.9089, Paraburkholderia_fungorum_MAG_04__testmultiplegenomes.RAST.CDS.4908, Paraburkholderia_fungorum_MAG_04__testmultiplegenomes.RAST.CDS.3793, Paraburkholderia_fungorum_MAG_04__testmultiplegenomes.RAST.CDS.3794, Paraburkholderia_fungorum_MAG_04__testmultiplegenomes.RAST.CDS.3795, Paraburkholderia_fungorum_MAG_04__testmultiplegenomes.RAST.CDS.1812, Paraburkholderia_fungorum_MAG_04__testmultiplegenomes.RAST.CDS.7587, Paraburkholderia_fungorum_MAG_04__testmultiplegenomes.RAST.CDS.6507, Paraburkholderia_fungorum_MAG_04__testmultiplegenomes.RAST.CDS.2659, Paraburkholderia_fungorum_MAG_04__testmultiplegenomes.RAST.CDS.6672, Paraburkholderia_fungorum_MAG_04__testmultiplegenomes.RAST.CDS.9427, Paraburkholderia_fungorum_MAG_04__testmultiplegenomes.RAST.CDS.7910, Paraburkholderia_fungorum_MAG_04__testmultiplegenomes.RAST.CDS.1562, Paraburkholderia_fungorum_MAG_04__testmultiplegenomes.RAST.CDS.3464, Paraburkholderia_fungorum_MAG_04__testmultiplegenomes.RAST.CDS.8596, Paraburkholderia_fungorum_MAG_04__testmultiplegenomes.RAST.CDS.9193